Organism: Celeribacter halophilus. Proteins placed by automatic annotation (unreviewed entries).

Sub-pathway: D-ribose 5-phosphate from D-ribulose 5-phosphate (non-oxidative stage)
Step 1 of 1: ribose-5-phosphate isomerase (EC 5.3.1.6). Genes: rpiA (SAMN04488138_11627, A0A1I3VL87)
  aldehydo-D-ribose 5-phosphate = D-ribulose 5-phosphate [RHEA:14657]

Sub-pathway: D-glyceraldehyde 3-phosphate and beta-D-fructose 6-phosphate from D-ribose 5-phosphate and D-xylulose 5-phosphate (non-oxidative stage)
Step 2 of 3: transaldolase (EC 2.2.1.2). Genes: tal (SAMN04488138_105178, A0A1I3RNS0)
  D-sedoheptulose 7-phosphate + D-glyceraldehyde 3-phosphate = D-erythrose 4-phosphate + beta-D-fructose 6-phosphate [RHEA:17053]

Sub-pathway: D-ribulose 5-phosphate from D-glucose 6-phosphate (oxidative stage)
Step 1 of 3: glucose-6-phosphate dehydrogenase (NADP(+)) (EC 1.1.1.49); glucose-6-phosphate dehydrogenase [NAD(P)(+)] (EC 1.1.1.363). Genes: zwf (SAMN04488138_10861, A0A1I3TE02)
  D-glucose 6-phosphate + NADP(+) = 6-phospho-D-glucono-1,5-lactone + NADPH + H(+) [RHEA:15841]
Step 2 of 3: 6-phosphogluconolactonase (EC 3.1.1.31). Genes: pgl (SAMN04488138_10860, A0A1I3TG55)
  6-phospho-D-glucono-1,5-lactone + H2O = 6-phospho-D-gluconate + H(+) [RHEA:12556]
Step 3 of 3: phosphogluconate dehydrogenase (NADP(+)-dependent, decarboxylating) (EC 1.1.1.44). Genes: SAMN04488138_105117 (A0A1I3RLE5)
  6-phospho-D-gluconate + NADP(+) = D-ribulose 5-phosphate + CO2 + NADPH [RHEA:10116]

Pathway: pentose phosphate pathway (carbohydrate degradation) in Celeribacter halophilus.
